Organism: Achlya hypogyna. Proteins placed by automatic annotation (unreviewed entries).

Sub-pathway: acetoacetate from (S)-3-hydroxy-3-methylglutaryl-CoA
Step 1 of 1: hydroxymethylglutaryl-CoA lyase (EC 4.1.3.4). Genes: ACHHYP_20847 (A0A1V9ZE25)
  (3S)-3-hydroxy-3-methylglutaryl-CoA = acetoacetate + acetyl-CoA [RHEA:24404]

Pathway: (S)-3-hydroxy-3-methylglutaryl-CoA degradation (metabolic intermediate metabolism) in Achlya hypogyna.
